EMBL GEMs Thermobifida cellulosilytica TB100: Membrane Lipid Metabolism
Organism: Thermobifida cellulosilytica TB100
51 reactions and 31 genes.
The model file names no subsystems; reactions are grouped by the subsystem or pathway that their identifiers have in BiGG, VMH, KEGG or MetaCyc, so a group may be only a fragment of its pathway.

1. Acyl-CoA dehydrogenase (butanoyl-CoA), EC 1.3.99.3
   Butanoyl-CoA + FAD ⇌ Crotonoyl-CoA + FADH2  (cytosol)
   Genes: WP_068753751.1 or WP_068754031.1 or WP_068755259.1 or WP_068755261.1 or WP_068757397.1 or WP_068758253.1 or WP_068758254.1

2. 3-hydroxyacyl-CoA dehydratase (3-hydroxybutanoyl-CoA), EC 4.2.1.55
   (S)-3-Hydroxybutanoyl-CoA ⇌ Crotonoyl-CoA + H2O  (cytosol)
   Genes: WP_068753244.1 or WP_068753343.1 or WP_068754901.1 or WP_068754948.1 or WP_068755682.1 or WP_068755729.1 or WP_068755737.1

3. Acyl-CoA dehydrogenase (hexanoyl-CoA), EC 1.3.99.3
   FAD + Hexanoyl-CoA (n-C6:0CoA) ⇌ FADH2 + Trans-Hex-2-enoyl-CoA  (cytosol)
   Genes: WP_068753751.1 or WP_068754031.1 or WP_068755259.1 or WP_068755261.1 or WP_068757397.1 or WP_068758253.1 or WP_068758254.1

4. 3-hydroxyacyl-CoA dehydratase (3-hydroxyhexanoyl-CoA), EC 4.2.1.74
   (S)-3-Hydroxyhexanoyl-CoA ⇌ H2O + Trans-Hex-2-enoyl-CoA  (cytosol)
   Genes: WP_068753244.1 or WP_068753343.1 or WP_068754901.1 or WP_068754948.1 or WP_068755682.1 or WP_068755729.1 or WP_068755737.1

5. Acyl-CoA dehydrogenase (octanoyl-CoA), EC 1.3.99.3
   FAD + Octanoyl-CoA (n-C8:0CoA) ⇌ FADH2 + Trans-Oct-2-enoyl-CoA  (cytosol)
   Genes: WP_068753751.1 or WP_068755259.1 or WP_068755261.1 or WP_068757397.1 or WP_068758253.1 or WP_068758254.1

6. 3-hydroxyacyl-CoA dehydratase (3-hydroxyoctanoyl-CoA), EC 4.2.1.74
   (S)-3-Hydroxyoctanoyl-CoA ⇌ H2O + Trans-Oct-2-enoyl-CoA  (cytosol)
   Genes: WP_068753244.1 or WP_068753343.1 or WP_068754901.1 or WP_068754948.1 or WP_068755682.1 or WP_068755729.1 or WP_068755737.1

7. Acyl-CoA dehydrogenase (dodecanoyl-CoA), EC 1.3.99.3
   Dodecanoyl-CoA (n-C12:0CoA) + FAD → Trans-Dodec-2-enoyl-CoA + FADH2  (cytosol)
   Genes: WP_068753751.1 or WP_068755259.1 or WP_068755261.1 or WP_068757397.1 or WP_068758253.1 or WP_068758254.1

8. 3-hydroxyacyl-CoA dehydratase (3-hydroxydodecanoyl-CoA), EC 4.2.1.74
   (S)-3-Hydroxydodecanoyl-CoA ⇌ Trans-Dodec-2-enoyl-CoA + H2O  (cytosol)
   Genes: WP_068753244.1 or WP_068753343.1 or WP_068754901.1 or WP_068754948.1 or WP_068755682.1 or WP_068755729.1 or WP_068755737.1

9. Acyl-CoA dehydrogenase (tetradecanoyl-CoA), EC 1.3.99.3
   FAD + Tetradecanoyl-CoA (n-C14:0CoA) ⇌ FADH2 + Trans-Tetradec-2-enoyl-CoA  (cytosol)
   Genes: WP_068753751.1 or WP_068755259.1 or WP_068755261.1 or WP_068757397.1 or WP_068758253.1 or WP_068758254.1

10. 3-cis-2-trans-enoyl-CoA isomerase, EC 5.3.3.8
   Tetradecenoyl-CoA (n-C14:1CoA) ⇌ Trans-Tetradec-2-enoyl-CoA  (cytosol)
   Genes: WP_068753244.1 or WP_068753343.1 or WP_068754901.1 or WP_068754948.1 or WP_068755682.1 or WP_068755729.1 or WP_068755737.1

11. 3-hydroxyacyl-CoA dehydratase (3-hydroxytetradecanoyl-CoA), EC 4.2.1.74
   (S)-3-Hydroxytetradecanoyl-CoA ⇌ H2O + Trans-Tetradec-2-enoyl-CoA  (cytosol)
   Genes: WP_068753244.1 or WP_068753343.1 or WP_068754901.1 or WP_068754948.1 or WP_068755682.1 or WP_068755729.1 or WP_068755737.1

12. Acyl-CoA dehydrogenase (octadecanoyl-CoA)
   FAD + Stearoyl-CoA (n-C18:0CoA) ⇌ FADH2 + Trans-Octadec-2-enoyl-CoA  (cytosol)
   Genes: WP_068753751.1 or WP_068755259.1 or WP_068755261.1 or WP_068757397.1 or WP_068758253.1 or WP_068758254.1

13. 3-cis-2-trans-enoyl-CoA isomerase, EC 5.3.3.8
   Octadecenoyl-CoA (n-C18:1CoA) ⇌ Trans-Octadec-2-enoyl-CoA  (cytosol)
   Genes: WP_068753244.1 or WP_068753343.1 or WP_068754901.1 or WP_068754948.1 or WP_068755682.1 or WP_068755729.1 or WP_068755737.1

14. 3-hydroxyacyl-CoA dehydratase (3-hydroxyoctadecanoyl-CoA), EC 4.2.1.134
   (S)-3-Hydroxyoctadecanoyl-CoA ⇌ H2O + Trans-Octadec-2-enoyl-CoA  (cytosol)
   Genes: WP_068753244.1 or WP_068753343.1 or WP_068754901.1 or WP_068754948.1 or WP_068755682.1 or WP_068755729.1 or WP_068755737.1

15. 3-cis-2-trans-enoyl-CoA isomerase, EC 5.3.3.8
   Hexadecenoyl-CoA (n-C16:1CoA) ⇌ Trans-Hexadec-2-enoyl-CoA  (cytosol)
   Genes: WP_068753244.1 or WP_068753343.1 or WP_068754901.1 or WP_068754948.1 or WP_068755682.1 or WP_068755729.1 or WP_068755737.1

16. Acyl-CoA dehydrogenase (hexadecanoyl-CoA), EC 1.3.99.3
   FAD + Palmitoyl-CoA (n-C16:0CoA) ⇌ FADH2 + Trans-Hexadec-2-enoyl-CoA  (cytosol)
   Genes: WP_068753751.1 or WP_068755259.1 or WP_068755261.1 or WP_068757397.1 or WP_068758253.1 or WP_068758254.1

17. 3-hydroxyacyl-CoA dehydratase (3-hydroxyhexadecanoyl-CoA), EC 4.2.1.74
   (S)-3-Hydroxyhexadecanoyl-CoA ⇌ H2O + Trans-Hexadec-2-enoyl-CoA  (cytosol)
   Genes: WP_068753244.1 or WP_068753343.1 or WP_068754901.1 or WP_068754948.1 or WP_068755682.1 or WP_068755729.1 or WP_068755737.1

18. Acetyl-CoA C-acetyltransferase, EC 2.3.1.9
   2 Acetyl-CoA ⇌ Acetoacetyl-CoA + CoA  (cytosol)
   Genes: WP_068752982.1 or WP_068753419.1 or WP_068755237.1 or WP_068755254.1 or WP_068755655.1 or WP_068758424.1

19. 3-hydroxyacyl-CoA dehydrogenase (acetoacetyl-CoA), EC 1.1.1.35
   Acetoacetyl-CoA + H+ + NADH ⇌ (S)-3-Hydroxybutanoyl-CoA + NAD+  (cytosol)
   Genes: WP_068754901.1 or WP_068755994.1 or WP_068758420.1

20. 3-hydroxyacyl-CoA dehydrogenase (acetoacetyl-CoA), EC 1.1.1.35
   (S)-3-Hydroxybutanoyl-CoA + NAD+ → Acetoacetyl-CoA + H+ + NADH  (cytosol)
   Genes: WP_068753649.1 or WP_068754901.1

21. 3-ketoacyl-CoA thiolase, EC 2.3.1.9
   Acetoacetyl-CoA + CoA → 2 Acetyl-CoA  (cytosol)
   Genes: WP_068753419.1 or WP_068755237.1

22. Acetyl-CoA C-acyltransferase (butanoyl-CoA) (r), EC 2.3.1.9
   Acetyl-CoA + Butanoyl-CoA ⇌ 3-Oxohexanoyl-CoA + CoA  (cytosol)
   Genes: WP_068753419.1 or WP_068755237.1 or WP_068755254.1 or WP_068755655.1

23. 3-hydroxyacyl-CoA dehydrogenase (3-oxohexanoyl-CoA), EC 1.1.1.35
   3-Oxohexanoyl-CoA + H+ + NADH ⇌ (S)-3-Hydroxyhexanoyl-CoA + NAD+  (cytosol)
   Genes: WP_068754901.1 or WP_068755994.1 or WP_068758420.1

24. 3-hydroxyacyl-CoA dehydrogenase (3-oxohexanoyl-CoA), EC 1.1.1.35
   (S)-3-Hydroxyhexanoyl-CoA + NAD+ → 3-Oxohexanoyl-CoA + H+ + NADH  (cytosol)
   Genes: WP_068753649.1 or WP_068754901.1

25. Acetyl-CoA C-acyltransferase (hexanoyl-CoA) (r), EC 2.3.1.9
   Acetyl-CoA + Hexanoyl-CoA (n-C6:0CoA) ⇌ 3-Oxooctanoyl-CoA + CoA  (cytosol)
   Genes: WP_068753419.1 or WP_068755237.1 or WP_068755254.1

26. 3-hydroxyacyl-CoA dehydrogenase (3-oxooctanoyl-CoA), EC 1.1.1.35
   3-Oxooctanoyl-CoA + H+ + NADH ⇌ (S)-3-Hydroxyoctanoyl-CoA + NAD+  (cytosol)
   Genes: WP_068754901.1 or WP_068755994.1 or WP_068758420.1

27. 3-hydroxyacyl-CoA dehydrogenase (3-oxooctanoyl-CoA), EC 1.1.1.35
   (S)-3-Hydroxyoctanoyl-CoA + NAD+ → 3-Oxooctanoyl-CoA + H+ + NADH  (cytosol)
   Genes: WP_068753649.1 or WP_068754901.1

28. Acetyl-CoA C-acyltransferase (octanoyl-CoA) (r), EC 2.3.1.9
   Acetyl-CoA + Octanoyl-CoA (n-C8:0CoA) ⇌ 3-Oxodecanoyl-CoA + CoA  (cytosol)
   Genes: WP_068753419.1 or WP_068755237.1 or WP_068755254.1

29. 3-hydroxyacyl-CoA dehydrogenase (3-oxodecanoyl-CoA), EC 1.1.1.35
   3-Oxodecanoyl-CoA + H+ + NADH ⇌ (S)-3-Hydroxydecanoyl-CoA + NAD+  (cytosol)
   Genes: WP_068754901.1 or WP_068755994.1 or WP_068758420.1

30. 3-hydroxyacyl-CoA dehydratase (3-hydroxydecanoyl-CoA), EC 4.2.1.74
   (S)-3-Hydroxydecanoyl-CoA ⇌ Trans-Dec-2-enoyl-CoA + H2O  (cytosol)
   Genes: WP_068753244.1 or WP_068753343.1 or WP_068754901.1 or WP_068754948.1 or WP_068755682.1 or WP_068755729.1 or WP_068755737.1

31. Acyl-CoA dehydrogenase (decanoyl-CoA), EC 1.3.99.3
   Decanoyl-CoA (n-C10:0CoA) + FAD ⇌ Trans-Dec-2-enoyl-CoA + FADH2  (cytosol)
   Genes: WP_068753751.1 or WP_068755259.1 or WP_068755261.1 or WP_068757397.1 or WP_068758253.1 or WP_068758254.1

32. 3-hydroxyacyl-CoA dehydrogenase (3-oxodecanoyl-CoA), EC 1.1.1.35
   (S)-3-Hydroxydecanoyl-CoA + NAD+ → 3-Oxodecanoyl-CoA + H+ + NADH  (cytosol)
   Genes: WP_068753649.1 or WP_068754901.1

33. Acetyl-CoA C-acyltransferase (dodecanoyl-CoA) (r), EC 2.3.1.9
   Acetyl-CoA + Dodecanoyl-CoA (n-C12:0CoA) ⇌ 3-Oxotetradecanoyl-CoA + CoA  (cytosol)
   Genes: WP_068753419.1 or WP_068755237.1 or WP_068755254.1

34. 3-hydroxyacyl-CoA dehydrogenase (3-oxotetradecanoyl-CoA), EC 1.1.1.35
   3-Oxotetradecanoyl-CoA + H+ + NADH ⇌ (S)-3-Hydroxytetradecanoyl-CoA + NAD+  (cytosol)
   Genes: WP_068754901.1 or WP_068755994.1 or WP_068758420.1

35. 3-hydroxyacyl-CoA dehydrogenase (3-oxotetradecanoyl-CoA), EC 1.1.1.35
   (S)-3-Hydroxytetradecanoyl-CoA + NAD+ → 3-Oxotetradecanoyl-CoA + H+ + NADH  (cytosol)
   Genes: WP_068753649.1 or WP_068754901.1

36. Acetyl-CoA C-acyltransferase (tetradecanoyl-CoA) (r), EC 2.3.1.9
   Acetyl-CoA + Tetradecanoyl-CoA (n-C14:0CoA) ⇌ 3-Oxohexadecanoyl-CoA + CoA  (cytosol)
   Genes: WP_068753419.1 or WP_068755237.1 or WP_068755254.1

37. 3-hydroxyacyl-CoA dehydrogenase (3-oxohexadecanoyl-CoA), EC 1.1.1.35
   3-Oxohexadecanoyl-CoA + H+ + NADH ⇌ (S)-3-Hydroxyhexadecanoyl-CoA + NAD+  (cytosol)
   Genes: WP_068754901.1 or WP_068755994.1 or WP_068758420.1

38. 3-hydroxyacyl-CoA dehydrogenase (3-oxohexadecanoyl-CoA), EC 1.1.1.35
   (S)-3-Hydroxyhexadecanoyl-CoA + NAD+ → 3-Oxohexadecanoyl-CoA + H+ + NADH  (cytosol)
   Genes: WP_068753649.1 or WP_068754901.1

39. Acetyl-CoA acyltransferase (hexadecanoyl-CoA), (r)
   3-Oxooctadecanoyl-CoA + CoA ⇌ Acetyl-CoA + Palmitoyl-CoA (n-C16:0CoA)  (cytosol)
   Genes: WP_068753419.1 or WP_068755237.1 or WP_068755254.1

40. Acetyl-CoA carboxylase, EC 6.4.1.2
   Acetyl-CoA + ATP + Bicarbonate → ADP + H+ + Malonyl-CoA + Phosphate  (cytosol)

41. Malonyl-CoA-ACP transacylase, EC 2.3.1.86
   Acyl carrier protein + Malonyl-CoA ⇌ CoA + Malonyl-[acyl-carrier protein]  (cytosol)
   Genes: WP_083948010.1

42. Beta-ketoacyl-ACP synthase, EC 2.3.1.86
   Acetyl-ACP + H+ + Malonyl-[acyl-carrier protein] → Acyl carrier protein + Acetoacetyl-ACP + CO2  (cytosol)
   Genes: WP_068754206.1 or WP_068754747.1 or (WP_068754206.1 and WP_068754747.1)

43. Acetyl-CoA ACP transacylase, EC 2.3.1.86
   Acyl carrier protein + Acetyl-CoA ⇌ Acetyl-ACP + CoA  (cytosol)
   Genes: WP_068754206.1 or WP_068754747.1 or WP_083947982.1 or (WP_068754206.1 and WP_068754749.1)

44. Beta-ketoacyl-ACP synthase (2), EC 2.3.1.180
   Acetyl-CoA + H+ + Malonyl-[acyl-carrier protein] → Acetoacetyl-ACP + CO2 + CoA  (cytosol)
   Genes: WP_068754206.1 or WP_068754747.1 or WP_083947982.1 or (WP_068754206.1 and WP_068754747.1)

45. 3-hydroxy-myristoyl-ACP synthesis
   Dodecanoyl-ACP (n-C12:0ACP) + 2 H+ + Malonyl-[acyl-carrier protein] + NADPH → (R)-3-Hydroxytetradecanoyl-[acyl-carrier protein] + Acyl carrier protein + CO2 + NADP+  (cytosol)
   Genes: (WP_068754747.1 and WP_068758252.1) or (WP_068754206.1 and WP_068754747.1 and WP_068755262.1) or (WP_068754206.1 and WP_068754747.1 and WP_068758252.1) or (WP_068754206.1 and WP_068754747.1 and WP_068758473.1)

46. Malonyl-ACP decarboxylase, EC 4.1.1.87
   H+ + Malonyl-[acyl-carrier protein] → Acetyl-ACP + CO2  (cytosol)
   Genes: WP_068754206.1 or WP_068754747.1

47. Acetyl-CoA C-acyltransferase (decanoyl-CoA) (r), EC 2.3.1.9
   3-Oxododecanoyl-CoA + CoA → Acetyl-CoA + Decanoyl-CoA (n-C10:0CoA)  (cytosol)
   Genes: WP_068753419.1 or WP_068755237.1 or WP_068755254.1

48. 3-hydroxyacyl-CoA dehydrogenase (3-oxododecanoyl-CoA), EC 1.1.1.35
   3-Oxododecanoyl-CoA + H+ + NADH ⇌ (S)-3-Hydroxydodecanoyl-CoA + NAD+  (cytosol)
   Genes: WP_068754901.1 or WP_068755994.1 or WP_068758420.1

49. 3-hydroxyacyl-CoA dehydrogenase (3-oxododecanoyl-CoA), EC 1.1.1.35
   (S)-3-Hydroxydodecanoyl-CoA + NAD+ → 3-Oxododecanoyl-CoA + H+ + NADH  (cytosol)
   Genes: WP_068753649.1 or WP_068754901.1

50. 3-hydroxyacyl-CoA dehydrogenase (3-oxooctadecanoyl-CoA), peroxisomal, EC 1.1.1.35
   3-Oxooctadecanoyl-CoA + H+ + NADH ⇌ (S)-3-Hydroxyoctadecanoyl-CoA + NAD+  (cytosol)
   Genes: WP_068754901.1 or WP_068755994.1 or WP_068758420.1

51. 3-hydroxyacyl-CoA dehydrogenase (3-oxooctadecanoyl-CoA), EC 1.1.1.35
   (S)-3-Hydroxyoctadecanoyl-CoA + NAD+ → 3-Oxooctadecanoyl-CoA + H+ + NADH  (cytosol)
   Genes: WP_068754901.1

Genes: WP_068752982.1, WP_068753419.1, WP_068755237.1, WP_068755254.1, WP_068755655.1, WP_068758424.1, WP_068753751.1, WP_068754031.1, WP_068755259.1, WP_068755261.1, WP_068757397.1, WP_068758253.1, WP_068758254.1, WP_068754206.1, WP_068754747.1, WP_083947982.1, WP_068754749.1, WP_068753244.1, WP_068753343.1, WP_068754901.1, WP_068754948.1, WP_068755682.1, WP_068755729.1, WP_068755737.1, WP_068755994.1, WP_068758420.1, WP_068753649.1, WP_068758252.1, WP_068755262.1, WP_068758473.1, WP_083948010.1